Lipoic acid metabolism in Escherichia marmotae
Subsystem of 1499973.35 (emmamglass/ProbioticsAndWomensHealth), a genome-scale metabolic model of Escherichia marmotae. It holds 3 reactions and 3 genes.
The model file names no subsystems; reactions are grouped by the subsystem or pathway that their identifiers have in BiGG, VMH, KEGG or MetaCyc, so a group may be only a fragment of its pathway.
The model names genes by KEGG entries, such as ece:Z5988. These are probably homologs, not this organism's own genes.

reaction | equation | compartment | EC | gene rule | PMID
ATP:lipoate adenylyltransferase | (R)-Lipoic acid + ATP => PPi + Lipoyl-AMP | cytosol | 2.7.7.63 | ece:Z5988 or ema:C1192_13045 | -
rxn07585 | Lipoyl-AMP + Apoprotein <=> Protein N6-(lipoyl)lysine + AMP + 2 H+ | cytosol | 2.7.7.63 | ece:Z5988 or ema:C1192_13045 | -
octanoyl-[acp]:protein N6-octanoyltransferase | Apoprotein + Octanoyl-ACP <=> Protein N6-(octanoyl)lysine + H+ + ACP | cytosol | 2.3.1.181 | ema:C1192_09555 | -

Genes: ece:Z5988, ema:C1192_13045, ema:C1192_09555